Organism: Lotus japonicus
Source: MapMan bin assignment (PLAZA 5.0)

Biosynthesis (8):
Lj1g0003074, Lj1g0012386, Lj1g0025586, Lj3g0010042, Lj3g0013922, Lj4g0025551, Lj5g0026734, Lj6g0011290

Modification and degradation (73):
Lj1g0001513, Lj1g0001962, Lj1g0002077, Lj1g0003432, Lj1g0006206, Lj1g0007479, Lj1g0007959, Lj1g0008492, Lj1g0010033, Lj1g0010832, Lj1g0010950, Lj1g0013873, Lj1g0014098, Lj1g0014183, Lj1g0016526, Lj1g0016944, Lj1g0018759, Lj1g0020905, Lj1g0022006, Lj1g0025225, Lj1g0025891, Lj1g0026802, Lj1g0028038, Lj2g0001368, Lj2g0002012,
Lj2g0008437, Lj2g0010444, Lj2g0011913, Lj2g0026087, Lj2g0026318, Lj2g0026499, Lj3g0001189, Lj3g0001559, Lj3g0005774, Lj3g0005821, Lj3g0010343, Lj3g0012240, Lj3g0019456, Lj3g0021740, Lj3g0022530, Lj3g0023271, Lj3g0026034, Lj3g0026078, Lj3g0027598, Lj4g0000336, Lj4g0000959, Lj4g0007664, Lj4g0009088, Lj4g0009591, Lj4g0010525,
Lj4g0015533, Lj4g0026455, Lj5g0002768, Lj5g0006452, Lj5g0009755, Lj5g0011832, Lj5g0013217, Lj5g0014448, Lj5g0016119, Lj5g0016257, Lj5g0018266, Lj5g0018772, Lj6g0001683, Lj6g0003420, Lj6g0004570, Lj6g0008425, Lj6g0011914, Lj6g0015894, Lj6g0016820, Lj6g0017566, Lj6g0021992, Lj6g0024781, LjContig00081g0009695

MapMan bin: Cell wall organisation > pectin > homogalacturonan
Identifier: 21.3.1
Parent bin: Cell wall organisation > pectin
Child terms with annotated genes: Cell wall organisation > pectin > homogalacturonan > biosynthesis (8); Cell wall organisation > pectin > homogalacturonan > modification and degradation (73)
